SSH2: predicted functional interactions
Reactome functional interaction network. Organism: Homo sapiens.

SSH2 has a predicted functional interaction (classifier score) with SSH1 (0.98), SSH3 (0.98).